Leptin signaling
Organism: Mus musculus. WikiPathways WP2034.
This pathway was inferred from Homo sapiens pathway WP2034.gpml (WP2034_r137628) with a 98.0% conversion rate.
Classified as: leptin system pathway

Leptin is a peptide hormone mainly synthesised and secreted from adipocytes. It is also expressed in other tissues including placenta, stomach and skeletal muscle. Leptin mediates its effects by binding to its receptor, leptin receptor (LEPR). LEPR belongs to gp130 family of cytokine receptor. LEPR is expressed in many tissues such as brain, adipose tissue, heart, placenta, lung and liver. Alternative splicing of LEPR results in six different isoforms, LEPRa, LEPRb, LEPRc, LEPRd, LEPRe and LEPRf. LEPRb is the longest isoform and possess signaling capacity. The role of other isoforms in leptin signaling is not clear. Leptin plays a major role in the regulation of energy homeostasis and regulate food intake and energy expenditure. Leptin is found to be transported to various regions of the brain across blood brain barrier. Impairment in leptin signaling across the blood brain barrier induces leptin resistance and thus obesity. Leptin is known to regulate reproduction, bone homeostasis and immune signaling. Leptin is also implicated in various physiological processers such as angiogenesis and hematopoiesis. LEPRb forms a homodimer and binds to leptin in 1:1 stoichiometry. This tetrameric receptor/ ligand complex appears to be essential for signaling. Leptin receptor lacks intrinsic kinase activity. It mediates multiple signaling pathways by binding to cytoplasmic kinases such as Janus Kinase 2 (JAK2). Activation of JAK2 by leptin promotes the tyrosine phosphorylation of LEPRb at Tyr-986, Try-1078 and Tyr-1141, thus activating LEPRb. Activation of leptin receptor with leptin activates signaling modules such as JAK/STAT, RAS/RAF/MAPK, IRS1/PI-3K, PLCγ and AMPK/ACC modules. Tyrosine phosphorylation of LEPRb induces binding of STATs to LEPRb. Binding of STATs to the phosphorylated residues of LEPR leads to the JAK2 mediated tyrosine phosphorylation and activation of STATs. Activated STATs translocate to the nucleus and induces expression of genes such as suppressor of cytokine signaling 3 (SOCS3) and TIMP metallopeptidase inhibitor 1 (TIMP1). SOCS3 mediates feedback inhibition of leptin pathway by binding to Tyr-986 residue of LEPR. Cytosolic PTP1B also negatively regulates leptin pathway by dephosphorylating JAK2 and STAT3. Binding of leptin to its receptor results in the phosphorylation of PTPN1. Phosphorylated PTPN11 provides a docking site for GRB2, resulting in the activation of ERK module through RAS-RAF-MEK signaling. Leptin induces the activation of PI-3K by promoting the interaction and formation of SH2B/JAK2/IRS complex. Activation PI-3K mediates the activation of activation of protein kinases such as protein kinase B (AKT1) and downstream signaling cascades such as mammalian target of rapamycin (MTOR), nitric oxide synthase 3 (NOS3) and phosphodiesterase 3A, cGMP-inhibited (PDE3A). Activated AKT also regulates glycogen synthase kinase 3 alpha/beta (GSK3A/B) proteins. IkappaB kinases (IKKs) are activated in response to AKT activation. Activated IKKs induce nuclear translocation of NF-kappaB. Leptin also regulates 5'-AMP-activated protein kinase (AMPK) signaling. AMPK function as energy sensor and is activated in response to rise in AMP to ATP ratio. Activated AMPK regulate fatty acid biosymthesis by regulating the activity the enzyme, fatty acid biosynthesis-acetyl-CoA carboxylase (ACC). PLC gamma is activated in response to leptin signaling. Activated PLC gamma regulate intracellular calcium levels and also protein kinase C activation by hydrolysing phospholipid phosphatidylinositol-4,5-bisphosphate (PIP2) to inositol 1,4,5-triphosphate (IP3) and diacylglycerol (DAG).

Please access this pathway at NetSlim database.
If you use this pathway, please cite the following paper: Nanjappa, V., Raju, R., Muthusamy, B., Sharma, J., Thomas, J. K., Nidhina, P. A. H., Harsha, H. C., Pandey, A., Anilkumar G. and Prasad, T. S. K. (2011). A comprehensive curated reaction map of leptin signaling pathway. Journal of Proteomics and Bioinformatics. 4, 184-189.

Proteins on this pathway have targeted assays available via the CPTAC Assay Portal.

How the pathway is wired:
- vesicle is linked to Ligand
- Socs3 -| Lepr
- Socs3 -| Jak2 {P}
- Lepr -> Kpna4
- Lepr -> Erbb2 {P}
- Ptpn1 -> Jak2 {P} (PTPN1 dephosphorylates JAK2 and negatively regulates leptin signaling.)
- Jak2 {P} -> Lepr (Stimulation of leptin receptor with leptin induces tyrosine phosphorylation of LEPR by JAK2 in 293T cells transfected with leptin receptor.)
- Jak2 {P} => Jak2 {P}
- Jak2 {P} -> Stat3 {P}
- Jak2 {P} -> Irs1 {P}
- Jak2 {P} -> Stat5b {P}
- Jak2 {P} -> Stat1 {P}
- Shc1 {P} -> Grb2
- Grb2 -> Sos1 (dashed line)
- Sos1 -> Hras {GTP} (dashed line)
- Hras {GTP} -> Raf1 {P} (dashed line)
- Raf1 {P} -> Map2k1 {P} (dashed line)
- Map2k1 {P} -> Mapk3 {P}
- Fyn {P} -> Irs1 {P}
- Rhoa -> Rock1 (dashed line)
- Ptpn11 {P} -> Jak2 {P}
- Ptpn11 {P} -> Grb2
- IP3 -> Ca2+ signaling (dashed line)
- Ca2+ signaling -> Foxo1 {P} (dashed line)
- DAG -> PKC pathway (dashed line)
- Akt1 {P} -> Bad {P} (dashed line)
- Mtor {P} -> Rps6kb1 {P} (dashed line)
- Mtor {P} -> Eif4ebp1 {P} (dashed line)
- Mtor {P} -> Eif4e {P} (dashed line)
- Rps6kb1 {P} -> Rps6 {P} (dashed line)
- Eif4ebp1 {P} drives transcription or translation of Il1rn RNA
- Eif4ebp1 {P} drives transcription or translation of Il1b RNA
- CY => NU
- NU => CY
- Prkaa2 {P} -> Acaca {P} (dashed line)
- Stat3 -> Khdrbs1 {P}
- Stat3 -> Esr1
- Stat3 -> Stat3 {P} (dashed line)
- Stat1 -> Stat1 {P} (dashed line)
- Socs7 -| Stat1 {P}
- Sh2b1 -> Pik3r1 {P} (Stimulation of leptin receptor with leptin induces the interaction of IRS with PIK3R1 and PIK3R2 in HEK293, SH-SY5Y cells and mouse skeletal muscle.)
- Pik3r1 {P} -> PIP3 (dashed line)
- PIP3 -> PIP2 (dashed line)
- Acacb {P} -> Regulation of (dashed line)
- Pten {P} -| Pik3r1 {P}
- Rock2 -> Cfl2 {P} (dashed line)
- Cfl2 {P} -> Actin cytoskeletal (dashed line)
- Stat3 -> Stat1 {P} (dashed line)
- Pik3r2 {P} -> Akt1 {P} (dashed line)
- Esr1 -> Esr1 (dashed line)
- reorganization -> Mapk14 {P} (dashed line)
- Mapk1 {P} -> Creb1 {P} (dashed line)
- Mapk1 {P} -> Elk1 {P} (dashed line)
- Mapk1 {P} -> Rps6ka1 {P} (dashed line)
- Creb1 {P} -> Creb1 {P} (dashed line)
- Creb1 {P} drives transcription or translation of Ccnd1 RNA
- Rps6ka1 {P} -| Rela {P}
- Rela {P} drives transcription or translation of Bax RNA
- Ikbkg {P} -> Nfkb1 (dashed line)
- Nfkb1 -> (Rela {P}, Rel, Nfkb1) (dashed line)
- (Rela {P}, Rel, Nfkb1) drives transcription or translation of Bcl2l1 RNA
- cAMP -> AMP (dashed line)
- Esr1 -> Stat3
- Stat3 -> Sp1
- Stat3 -> Ncoa1
- Stat3 drives transcription or translation of TIMP1 RNA

Also drawn, without a connecting line: Lep

Members (77): Lepr, Stat1, Plcg2, Shc1, Jak2, Plcg1, Raf1, Timp1, Grb2, Ncoa1, Lep, Pik3r2, Pik3r1, Stat3, Sh2b1, Sp1, Khdrbs1, Socs7, Ptpn11, Socs3, Erbb2, Kpna4, Esr1, Fyn, Src, Foxo1, Mtor, Akt1, Rela, Cish, Socs2, Ikbkg, Chuk, Ikbkb, Acacb, Mapk8, Eif4e, Eif4ebp1, Stat5b, Gsk3b, Pten, Map2k2, Map2k1, Mapk14, Acaca, Gsk3a, Bax, Nos3, Ptk2, Cfl2, Rps6, Creb1, Prkaa2, Bad, Rps6ka1, Irs1, Sos1, Hras, Mapk1, Mapk3, Ptpn1, Pde3b, Nfkb1, Rel, Bcl2l1, Elk1, Rps6kb1, Il1rn, Il1b, Prkaa1, Ccnd1, Jak1, Rhoa, Rock1, Cdc42, Rac1, Rock2

Diagram labels: Legend; mRNA; Protein; Enzyme complex; Auto catalysis; Acetylation; Methylation; Demethylation; Palmitoylation; Proteolytic cleavage; Induced catalysis; Induced activation; Small molecule; Molecule; Translocation; Plasma membrane; Cytoplasm; Extracellular; Endosome; Endoplasmic reticulum; Golgi apparatus; Mitochondrion; Nucleus
References:
- Kandasamy K et al. (2010) NetPath: a public resource of curated signal transduction pathways. Genome Biol. PMID 20067622